Ligand: NGF
Organism: Canis lupus familiaris

Receptors in cell-cell communication lists:
1. NGFR: listed by ConnectomeDB2025; inferred from the human pair; PMID 14985763, 2157470
2. NTRK1: listed by ConnectomeDB2025; inferred from the human pair; PMID 10490030, 14985763, 2157470, 7679912
3. SORCS2: listed by ConnectomeDB2025; inferred from the human pair; PMID 30061605
4. SORCS3: listed by ConnectomeDB2025; inferred from the human pair; PMID 15710408